EMBL GEMs Virgibacillus proomii V P: Fatty Acid Degradation
Organism: Virgibacillus proomii V P
3 reactions and 7 genes.
The model file names no subsystems; reactions are grouped by the subsystem or pathway that their identifiers have in BiGG, VMH, KEGG or MetaCyc, so a group may be only a fragment of its pathway.

reaction | equation | compartment | EC | gene rule | PMID
Acyl-CoA dehydrogenase (butanoyl-CoA) | Crotonoyl-CoA + H+ + NADH → Butanoyl-CoA + NAD+ | cytosol | 1.3.99.2 | WP_077318539.1 or WP_077318540.1 or WP_077320117.1 or WP_077320538.1 | -
Acyl-CoA dehydrogenase (hexanoyl-CoA) | H+ + Trans-Hex-2-enoyl-CoA + NADH → Hexanoyl-CoA (n-C6:0CoA) + NAD+ | cytosol | 1.3.1.44 | WP_077318539.1 or WP_077318540.1 | -
Fatty acid  CoA ligase  tetradecanoate | ATP + CoA + Tetradecanoate (n-C14:0) → AMP + Diphosphate + Tetradecanoyl-CoA (n-C14:0CoA) | cytosol | - | WP_077317831.1 or WP_077320539.1 or WP_077321302.1 | -

Genes: WP_077318539.1, WP_077318540.1, WP_077320117.1, WP_077320538.1, WP_077317831.1, WP_077320539.1, WP_077321302.1